Organism: Rattus norvegicus (translated from human by orthology)

Regulation collected from pathway and interaction resources:
Kdm5b activates [this gene product] [HPRD, Lit-BM-17, SIGNOR; PMID 12657635, 17973255]
A0A8I6GCP2 activates [this gene product] [PhosphoSite, SIGNOR, iPTMnet; PMID 17435750]
Akt1 (RAC-alpha serine/threonine-protein kinase) acts on [this gene product] [PhosphoSite, iPTMnet; PMID 17435750]
Pax6 (Paired box protein Pax-6) activates [this gene product] [SPIKE; PMID 12223410]
Zbtb17 induces transcription of [this gene product] [IntAct; PMID 26766587]
Phosphorylation at Ser19 by Csnk1a1 [SIGNOR; PMID 17435750]; A0A8I6GCP2 [PhosphoSite, SIGNOR; PMID 17435750]
Binding partners, no direction known: A6HSC2 [Cui2007, HINT, HPRD, Lit-BM-17, NetPath, SPIKE, Wang; PMID 10938097, 20211142]; A6IQA5 [HPRD, SPIKE, Wang; PMID 15084259, 18391971]; A6K6Z2 [HPRD, SPIKE, Wang; PMID 15084259, 18391971]; Eef1g [HPRD, SPIKE; PMID 16169070]; Gdf9 [HPRD, SPIKE; PMID 16169070]; Smad2 [HPRD, Wang; PMID 11387330]; Smad3 [HPRD, Wang; PMID 11387330]; Smad4 [HPRD, Wang; PMID 11387330]; Tle1 [HINT, HPRD; PMID 11238932, 18611861, 24356439]

Target: Foxg1
Identifier: Q00939
Protein name: Forkhead box protein G1